Organism: Acidiferrobacter thiooxydans. Proteins placed by automatic annotation (unreviewed entries).

Member: enoyl-[acyl-carrier-protein] reductase (NADH) (EC 1.3.1.9). Genes: C4900_08075 (A0A1C2G0S3)
  a 2,3-saturated acyl-[ACP] + NAD(+) = a (2E)-enoyl-[ACP] + NADH + H(+) [RHEA:10240]
Member: beta-ketoacyl-[acyl-carrier-protein] synthase III (EC 2.3.1.180). Genes: fabH (C4900_09795, A0A1C2G1K4)
  malonyl-[ACP] + acetyl-CoA + H(+) = 3-oxobutanoyl-[ACP] + CO2 + CoA [RHEA:12080]
Member: 3-oxoacyl-[acyl-carrier-protein] reductase (EC 1.1.1.100). Genes: fabG (C4900_09805, A0A1C2FY41)
  a (3R)-hydroxyacyl-[ACP] + NADP(+) = a 3-oxoacyl-[ACP] + NADPH + H(+) [RHEA:17397]
Member: beta-ketoacyl-[acyl-carrier-protein] synthase I (EC 2.3.1.41); beta-ketoacyl-[acyl-carrier-protein] synthase II (EC 2.3.1.179). Genes: fabF (C4900_09815, A0A1C2FY67)
  a fatty acyl-[ACP] + malonyl-[ACP] + H(+) = a 3-oxoacyl-[ACP] + holo-[ACP] + CO2 [RHEA:22836]
  (9Z)-hexadecenoyl-[ACP] + malonyl-[ACP] + H(+) = 3-oxo-(11Z)-octadecenoyl-[ACP] + holo-[ACP] + CO2 [RHEA:55040]
Other members. Genes: acpP (C4900_09810, A0A1C2FYA9), C4900_00475 (A0A1C2G3Q4), C4900_10080 (A0A368HCM6), C4900_06770 (A0A368HJ35)

Pathway: fatty acid biosynthesis (lipid metabolism) in Acidiferrobacter thiooxydans.
